XMP biosynthesis via de novo pathway in Devosia soli

Class: Purine metabolism. Proteins placed by automatic annotation (unreviewed entries).

Sub-pathway: XMP from IMP
Step 1 of 1: IMP dehydrogenase (EC 1.1.1.205). Genes: guaB (GGR20_000524, A0A7W6NAQ6)
  IMP + NAD(+) + H2O = XMP + NADH + H(+) [RHEA:11708]
